Photosynthesis > photophosphorylation > photosystem II > PS-II complex
Ostreococcus lucimarinus, MapMan bin assignment (Mercator4 X4, Ensembl Plants 39)

Identifier: 1.1.1.2
Parent bin: Photosynthesis > photophosphorylation > photosystem II
Child terms with annotated genes: Photosynthesis > photophosphorylation > photosystem II > PS-II complex > oxygen-evolving center (OEC) extrinsic proteins (2); Photosynthesis > photophosphorylation > photosystem II > PS-II complex > component PsbM (1); Photosynthesis > photophosphorylation > photosystem II > PS-II complex > component PsbR (1); Photosynthesis > photophosphorylation > photosystem II > PS-II complex > component PsbW (1); Photosynthesis > photophosphorylation > photosystem II > PS-II complex > component PsbX (1); Photosynthesis > photophosphorylation > photosystem II > PS-II complex > component PsbY (1)

Photosynthesis > photophosphorylation > photosystem II > PS-II complex > oxygen-evolving center (OEC) extrinsic proteins (2):
- psbO (psbO, PSII-O, OEE1, photosystem II polypeptide, oxygen evolving enhancer 1)
- psbP (oxygen evolving enhancer 2 of Photosystem II)

Photosynthesis > photophosphorylation > photosystem II > PS-II complex > component PsbM (1):
psbM

Photosynthesis > photophosphorylation > photosystem II > PS-II complex > component PsbR (1):
- psbR (psbR, PSII-R, photosystem II polypeptide)

Photosynthesis > photophosphorylation > photosystem II > PS-II complex > component PsbW (1):
PsbW

Photosynthesis > photophosphorylation > photosystem II > PS-II complex > component PsbX (1):
psbX

Photosynthesis > photophosphorylation > photosystem II > PS-II complex > component PsbY (1):
psbY
